Riboflavin/FAD biosynthesis in Aerococcus Group 1 ACS-120-V-Col10a

Genome GCF_000193205.1 (Bacilli); 1 of 12 orthologous groups present.

- RibF1, FAD synthase (COG0196; EC 2.7.7.2): HMPREF9243_RS05365 (WP_013669069.1, 318 aa)
  FMN + ATP + H(+) = FAD + diphosphate
Not found in this genome: ribA (COG0807), gch3 (COG2429), ArfB (COG1402), RibD1 (COG0117), RibD2 (COG1985), RibB (COG0108), RibE (COG0054), RibC (COG0307), RibCA (COG1731), RifK (COG1339), RibL (COG0615)
